# RNA biosynthesis > RNA polymerase II-dependent transcription > transcription co-activation > TFIId complex > component TAF8

Organism: Pisum sativum
Source: MapMan bin assignment (PLAZA 5.0)

Genes assigned to this bin (3):
- Psat3g202880
- Psat5g111280
- Psat6g203200

Identifier: 15.3.4.2.6
Parent bin: RNA biosynthesis > RNA polymerase II-dependent transcription > transcription co-activation > TFIId complex
